# Biosynthesis of various other secondary metabolites - Streptomyces pluripotens
KEGG pathway splu00997
Organism: Streptomyces pluripotens (Prokaryotes > Bacteria > Actinomycetota > Streptomyces)
Projected from a reference pathway through KEGG orthologs, so not all of it need apply to this organism.
Class: Metabolism > Biosynthesis of other secondary metabolites

[Grixazone biosynthesis, aspartate 4-semialdehyde => grixazone B (module M00905, partly present)]
Step 1: L-Aspartate 4-semialdehyde => 2-Amino-4,5-dihydroxy-6-oxo-7-(phosphooxy)heptanoate. 2-Amino-4,5-dihydroxy-6-oxo-7-(phosphooxy)heptanoate <=> Glycerone phosphate + L-Aspartate 4-semialdehyde (R10673, EC 4.1.2.56). Catalysed by 2-amino-4,5-dihydroxy-6-oxo-7-(phosphooxy)heptanoate synthase: LK06_031745.
Step 2: 2-Amino-4,5-dihydroxy-6-oxo-7-(phosphooxy)heptanoate => 3-Amino-4-hydroxybenzoate. 2-Amino-4,5-dihydroxy-6-oxo-7-(phosphooxy)heptanoate <=> 3-Amino-4-hydroxybenzoate + Orthophosphate + 2 H2O (R10469, EC 4.1.99.20). Catalysed by 3-amino-4-hydroxybenzoic acid synthase: LK06_031740.
Step 3: 3-Amino-4-hydroxybenzoate => Grixazone B. Reaction R10720. No gene is listed for this step.

[Further reactions]
  O-Phospho-L-serine => N-[(2S)-2-Amino-2-carboxyethyl]-L-glutamate. O-Phospho-L-serine + L-Glutamate <=> N-[(2S)-2-Amino-2-carboxyethyl]-L-glutamate + Orthophosphate (R11705, EC 2.5.1.140). Catalysed by N-(2-amino-2-carboxyethyl)-L-glutamate synthase: LK06_021010, LK06_029050, LK06_012780.
